EMBL GEMs Frankia discariae BCU110501: Anaplerotic Reactions
Organism: Frankia discariae BCU110501
7 reactions and 7 genes.
The model file names no subsystems; reactions are grouped by the subsystem or pathway that their identifiers have in BiGG, VMH, KEGG or MetaCyc, so a group may be only a fragment of its pathway.

reaction | equation | compartment | EC | gene rule | PMID
Malate synthase | Acetyl-CoA + Glyoxylate + H2O → CoA + H+ + L-Malate | cytosol | 2.3.3.9 | WP_018503591.1 | -
Malic enzyme (NAD) | L-Malate + NAD+ → CO2 + NADH + Pyruvate | cytosol | 1.1.1.39 | WP_018502294.1 | -
Malic enzyme (NADP) | L-Malate + NADP+ → CO2 + NADPH + Pyruvate | cytosol | 1.1.1.40 | WP_018502294.1 | -
Inorganic diphosphatase | H2O + Diphosphate → H+ + 2 Phosphate | cytosol | 3.6.1.1 | WP_018501224.1 or WP_018506266.1 or WP_035753093.1 | -
Inorganic triphosphatase | H2O + Inorganic triphosphate → H+ + Phosphate + Diphosphate | cytosol | 3.6.1.25 | WP_018501224.1 or WP_035753093.1 | -
Phosphoenolpyruvate carboxylase | CO2 + H2O + Phosphoenolpyruvate → H+ + Oxaloacetate + Phosphate | cytosol | 4.1.1.31 | WP_018500477.1 | -
Phosphoenolpyruvate carboxykinase | ATP + Oxaloacetate → ADP + CO2 + Phosphoenolpyruvate | cytosol | 4.1.1.49 | WP_018502144.1 | -

Genes: WP_018503591.1, WP_018502294.1, WP_018501224.1, WP_018506266.1, WP_035753093.1, WP_018500477.1, WP_018502144.1